MapMan bin: Coenzyme metabolism > chlorophyll metabolism > chlorophyll catabolism > PAO-phyllobilin pathway > magnesium dechelatase (SGR)
Species: Glycine max
Database: MapMan bin assignment (MapMan store resource 533)
Identifier: 7.13.2.5.1
Parent bin: Coenzyme metabolism > chlorophyll metabolism > chlorophyll catabolism > PAO-phyllobilin pathway

Genes assigned to this bin (6):
LOC100780387, LOC100783248, LOC100792871, LOC100795181, SGR1, SGR2
